Organism: Amaranthus hypochondriacus
Source: AhypochondriacusCyc enzyme list, placed on PMN pathways by enzyme name (computationally predicted pathway/genome database)

Steps:
1. acetyl-CoA + a [carboxyl-carrier protein dimer]-N6-carboxybiotinyl-L-lysine => malonyl-CoA + a [biotin carboxyl-carrier-protein dimer]-N6-biotinyl-L-lysine (EC 2.1.3.15)
   no enzyme is linked to this step in the database
2. malonyl-CoA + a soluble [acyl-carrier protein] => coenzyme A + a malonyl-[acp] (EC 2.3.1.39)
   enzyme: [acyl-carrier-protein] S-malonyltransferase, encoded by AH022475
3. acetyl-CoA + a malonyl-[acp] + H+ => an acetoacetyl-[acp] + coenzyme A + CO2 (EC 2.3.1.180)
   enzyme: beta-ketoacyl-ACP synthase, encoded by AH019095, AH003028

Genes (3): AH022475, AH019095, AH003028

Pathway name: fatty acid biosynthesis initiation I

Identifier: PWY-4381
Synonyms: de novo fatty acid biosynthesis, initial reactions; fatty acid biosynthesis initiation (bacteria and plants)
Pathway class: Fatty Acid Biosynthesis Initiation
Part of: superpathway of fatty acid biosynthesis II (plant)
Linked pathways: an acetoacetyl-[acp] -> palmitate biosynthesis II (bacteria and plants) -> fatty acid elongation -- saturated; acetyl-CoA -> pyruvate decarboxylation to acetyl CoA
Evidence in the reference record: experimental

Summary (from the reference record of this pathway):
Plant fatty acids are synthesized mainly in leaf mesophyll cells, seeds, and oil-accumulating fruits. The process occurs mainly in plastids, although mitochondria are also capable of synthesizing fatty acids [PMID 14660674]. The initial condensation of an acetyl group and a malonyl group to give rise to acetoacetyl-ACP is carried out by the condensing enzyme β-ketoacyl-[acp] synthase III. This plant enzyme specifically uses a malonyl-[acp] and acetyl-CoA. There is no evidence for the existence of a other enzymes capable of using acetyl-ACP, as seen in bacteria (see superpathway of fatty acid biosynthesis initiation) [PMID 12624762]. acetyl-CoA carboxylase complex is the controlling point for the flux of carbon into lipids. It is a biotin-containing multi-enzyme complex with two activities, biotin carboxylase and carboxyl transferase, catalyzing two half reactions condensing HCO3- with acetyl-CoA to yield malonyl-CoA: 1) a [biotin carboxyl-carrier-protein dimer]-N6-biotinyl-L-lysine + hydrogen carbonate + ATP => phosphate + a [carboxyl-carrier protein dimer]-N6-carboxybiotinyl-L-lysine + ADP + H+ (biotin carboxylase) 2) acetyl-CoA + a [carboxyl-carrier protein dimer]-N6-carboxybiotinyl-L-lysine => malonyl-CoA + a [biotin carboxyl-carrier-protein dimer]-N6-biotinyl-L-lysine (carboxyl transferase) Plants generally have two isoforms of acetyl-CoA carboxylase, the heteromeric form and the homomeric form. The heteromeric form (seen here) is plastid-localized and is involved in fatty acid biosynthesis. The homomeric form is cytosolic and is involved in very-long-chain fatty acid biosynthesis and synthesis of flavonoids.
